A KEGG organism pathway
Organism: Leisingera sp. NJS204 (Prokaryotes > Bacteria > Alphaproteobacteria > Leisingera)
Genes are placed on KEGG's reference pathway by orthology. The organism may not use every step.

Reaction sequence 1 (genes listed for only part of it):
1) Palmitoyl-CoA => trans-Hexadec-2-enoyl-CoA. Palmitoyl-CoA + FAD <=> trans-Hexadec-2-enoyl-CoA + FADH2 (R01279, EC 1.3.8.7, 1.3.8.8). Catalysed by acyl-CoA dehydrogenase: ETW24_06950, ETW24_19440; long-chain-acyl-CoA dehydrogenase: ETW24_08240.
2) trans-Hexadec-2-enoyl-CoA <=> (S)-3-Hydroxyhexadecanoyl-CoA. (S)-3-Hydroxyhexadecanoyl-CoA <=> trans-Hexadec-2-enoyl-CoA + H2O (R04738, EC 4.2.1.17). Catalysed by 3-hydroxyacyl-CoA dehydrogenase / enoyl-CoA hydratase / 3-hydroxybutyryl-CoA epimerase: ETW24_08220.
3) (S)-3-Hydroxyhexadecanoyl-CoA <=> 3-Oxopalmitoyl-CoA. (S)-3-Hydroxyhexadecanoyl-CoA + NAD+ <=> 3-Oxopalmitoyl-CoA + NADH + H+ (R04737, EC 1.1.1.35). Catalysed by 3-hydroxyacyl-CoA dehydrogenase / enoyl-CoA hydratase / 3-hydroxybutyryl-CoA epimerase: ETW24_08220; 3-hydroxyacyl-CoA dehydrogenase: ETW24_01480, ETW24_02520, ETW24_04440.
4) 3-Oxopalmitoyl-CoA <=> Tetradecanoyl-CoA + Acetyl-CoA. Reaction R03991. No gene is listed for this step.
5) Tetradecanoyl-CoA => trans-Tetradec-2-enoyl-CoA. Tetradecanoyl-CoA + FAD <=> trans-Tetradec-2-enoyl-CoA + FADH2 (R03990, EC 1.3.8.7, 1.3.8.8). Catalysed by acyl-CoA dehydrogenase: ETW24_06950, ETW24_19440; long-chain-acyl-CoA dehydrogenase: ETW24_08240.
6) trans-Tetradec-2-enoyl-CoA <=> (S)-3-Hydroxytetradecanoyl-CoA. (S)-3-Hydroxytetradecanoyl-CoA <=> trans-Tetradec-2-enoyl-CoA + H2O (R04740, EC 4.2.1.17). Catalysed by 3-hydroxyacyl-CoA dehydrogenase / enoyl-CoA hydratase / 3-hydroxybutyryl-CoA epimerase: ETW24_08220.
7) (S)-3-Hydroxytetradecanoyl-CoA <=> 3-Oxotetradecanoyl-CoA. (S)-3-Hydroxytetradecanoyl-CoA + NAD+ <=> 3-Oxotetradecanoyl-CoA + NADH (R04739, EC 1.1.1.35). Catalysed by 3-hydroxyacyl-CoA dehydrogenase / enoyl-CoA hydratase / 3-hydroxybutyryl-CoA epimerase: ETW24_08220; 3-hydroxyacyl-CoA dehydrogenase: ETW24_01480, ETW24_02520, ETW24_04440.
8) 3-Oxotetradecanoyl-CoA <=> Lauroyl-CoA + Acetyl-CoA. Reaction R03858. No gene is listed for this step.
9) Lauroyl-CoA => 2-trans-Dodecenoyl-CoA. Lauroyl-CoA + FAD <=> 2-trans-Dodecenoyl-CoA + FADH2 (R03857, EC 1.3.8.7, 1.3.8.8). Catalysed by acyl-CoA dehydrogenase: ETW24_06950, ETW24_19440; long-chain-acyl-CoA dehydrogenase: ETW24_08240.
10) 2-trans-Dodecenoyl-CoA <=> (S)-3-Hydroxydodecanoyl-CoA. (S)-3-Hydroxydodecanoyl-CoA <=> 2-trans-Dodecenoyl-CoA + H2O (R04170, EC 4.2.1.17). Catalysed by 3-hydroxyacyl-CoA dehydrogenase / enoyl-CoA hydratase / 3-hydroxybutyryl-CoA epimerase: ETW24_08220.
11) (S)-3-Hydroxydodecanoyl-CoA <=> 3-Oxododecanoyl-CoA. (S)-3-Hydroxydodecanoyl-CoA + NAD+ <=> 3-Oxododecanoyl-CoA + NADH + H+ (R04741, EC 1.1.1.35). Catalysed by 3-hydroxyacyl-CoA dehydrogenase / enoyl-CoA hydratase / 3-hydroxybutyryl-CoA epimerase: ETW24_08220; 3-hydroxyacyl-CoA dehydrogenase: ETW24_01480, ETW24_02520, ETW24_04440.
12) 3-Oxododecanoyl-CoA <=> Decanoyl-CoA + Acetyl-CoA. Reaction R04742. No gene is listed for this step.
13) Decanoyl-CoA => trans-Dec-2-enoyl-CoA. Decanoyl-CoA + FAD <=> trans-Dec-2-enoyl-CoA + FADH2 (R04754, EC 1.3.8.7, 1.3.8.8). Catalysed by acyl-CoA dehydrogenase: ETW24_06950, ETW24_19440; long-chain-acyl-CoA dehydrogenase: ETW24_08240.
14) trans-Dec-2-enoyl-CoA <=> (S)-Hydroxydecanoyl-CoA. (S)-Hydroxydecanoyl-CoA <=> trans-Dec-2-enoyl-CoA + H2O (R04744, EC 4.2.1.17). Catalysed by 3-hydroxyacyl-CoA dehydrogenase / enoyl-CoA hydratase / 3-hydroxybutyryl-CoA epimerase: ETW24_08220.
15) (S)-Hydroxydecanoyl-CoA <=> 3-Oxodecanoyl-CoA. (S)-Hydroxydecanoyl-CoA + NAD+ <=> 3-Oxodecanoyl-CoA + NADH + H+ (R04743, EC 1.1.1.35). Catalysed by 3-hydroxyacyl-CoA dehydrogenase: ETW24_01480, ETW24_02520, ETW24_04440.
16) 3-Oxodecanoyl-CoA <=> Octanoyl-CoA + Acetyl-CoA. Reaction R03778. No gene is listed for this step.
17) Octanoyl-CoA => trans-Oct-2-enoyl-CoA. Octanoyl-CoA + FAD <=> trans-Oct-2-enoyl-CoA + FADH2 (R03777, EC 1.3.8.7, 1.3.8.8). Catalysed by acyl-CoA dehydrogenase: ETW24_06950, ETW24_19440; long-chain-acyl-CoA dehydrogenase: ETW24_08240.
18) trans-Oct-2-enoyl-CoA <=> (S)-3-Hydroxyoctanoyl-CoA. (S)-3-Hydroxyoctanoyl-CoA <=> trans-Oct-2-enoyl-CoA + H2O (R04746, EC 4.2.1.17). Catalysed by 3-hydroxyacyl-CoA dehydrogenase / enoyl-CoA hydratase / 3-hydroxybutyryl-CoA epimerase: ETW24_08220.
19) (S)-3-Hydroxyoctanoyl-CoA <=> 3-Oxooctanoyl-CoA. (S)-3-Hydroxyoctanoyl-CoA + NAD+ <=> 3-Oxooctanoyl-CoA + NADH + H+ (R04745, EC 1.1.1.35). Catalysed by 3-hydroxyacyl-CoA dehydrogenase / enoyl-CoA hydratase / 3-hydroxybutyryl-CoA epimerase: ETW24_08220; 3-hydroxyacyl-CoA dehydrogenase: ETW24_01480, ETW24_02520, ETW24_04440.
20) 3-Oxooctanoyl-CoA <=> Hexanoyl-CoA + Acetyl-CoA. Reaction R04747. No gene is listed for this step.
21) Hexanoyl-CoA => trans-Hex-2-enoyl-CoA. Hexanoyl-CoA + FAD <=> trans-Hex-2-enoyl-CoA + FADH2 (R04751, EC 1.3.8.7, 1.3.8.8). Catalysed by acyl-CoA dehydrogenase: ETW24_06950, ETW24_19440; long-chain-acyl-CoA dehydrogenase: ETW24_08240.
22) trans-Hex-2-enoyl-CoA <=> (S)-Hydroxyhexanoyl-CoA. (S)-Hydroxyhexanoyl-CoA <=> trans-Hex-2-enoyl-CoA + H2O (R04749, EC 4.2.1.17). Catalysed by 3-hydroxyacyl-CoA dehydrogenase / enoyl-CoA hydratase / 3-hydroxybutyryl-CoA epimerase: ETW24_08220.
23) (S)-Hydroxyhexanoyl-CoA <=> 3-Oxohexanoyl-CoA. (S)-Hydroxyhexanoyl-CoA + NAD+ <=> 3-Oxohexanoyl-CoA + NADH + H+ (R04748, EC 1.1.1.35). Catalysed by 3-hydroxyacyl-CoA dehydrogenase / enoyl-CoA hydratase / 3-hydroxybutyryl-CoA epimerase: ETW24_08220; 3-hydroxyacyl-CoA dehydrogenase: ETW24_01480, ETW24_02520, ETW24_04440.
24) 3-Oxohexanoyl-CoA <=> Butanoyl-CoA + Acetyl-CoA. Acetyl-CoA + Butanoyl-CoA <=> CoA + 3-Oxohexanoyl-CoA (R01177, EC 2.3.1.9). Catalysed by acetyl-CoA C-acetyltransferase: ETW24_01485, ETW24_02525, ETW24_03975, ETW24_08230, ETW24_20655, ETW24_18660.
25) Butanoyl-CoA => Crotonoyl-CoA. Butanoyl-CoA + FAD <=> FADH2 + Crotonoyl-CoA (R01175, EC 1.3.8.7). Catalysed by acyl-CoA dehydrogenase: ETW24_06950, ETW24_19440.
26) Crotonoyl-CoA <=> (S)-3-Hydroxybutanoyl-CoA. (S)-3-Hydroxybutanoyl-CoA <=> Crotonoyl-CoA + H2O (R03026, EC 4.2.1.17). Catalysed by 3-hydroxyacyl-CoA dehydrogenase / enoyl-CoA hydratase / 3-hydroxybutyryl-CoA epimerase: ETW24_08220.
27) (S)-3-Hydroxybutanoyl-CoA <=> Acetoacetyl-CoA. (S)-3-Hydroxybutanoyl-CoA + NAD+ <=> Acetoacetyl-CoA + NADH + H+ (R01975, EC 1.1.1.35). Catalysed by 3-hydroxyacyl-CoA dehydrogenase / enoyl-CoA hydratase / 3-hydroxybutyryl-CoA epimerase: ETW24_08220; 3-hydroxyacyl-CoA dehydrogenase: ETW24_01480, ETW24_02520, ETW24_04440.
28) Acetoacetyl-CoA <=> Acetyl-CoA. 2 Acetyl-CoA <=> CoA + Acetoacetyl-CoA (R00238, EC 2.3.1.9). Catalysed by acetyl-CoA C-acetyltransferase: ETW24_01485, ETW24_02525, ETW24_03975, ETW24_08230, ETW24_20655, ETW24_18660.

Further reactions:
Hexadecanoic acid <=> Palmitoyl-CoA. ATP + Hexadecanoic acid + CoA <=> AMP + Palmitoyl-CoA + Diphosphate (R01280, EC 6.2.1.3). Catalysed by long-chain-fatty-acid---CoA ligase: ETW24_00205, ETW24_04755, ETW24_16075, ETW24_08530.
(S)-3-Hydroxybutanoyl-CoA <=> (R)-3-Hydroxybutanoyl-CoA (R03276, EC 5.1.2.3). Catalysed by 3-hydroxyacyl-CoA dehydrogenase / enoyl-CoA hydratase / 3-hydroxybutyryl-CoA epimerase: ETW24_08220.
Glutaryl-CoA => Crotonoyl-CoA. Glutaryl-CoA + FAD <=> FADH2 + Crotonoyl-CoA + CO2 (R02487, EC 1.3.8.6). Catalysed by glutaryl-CoA dehydrogenase: ETW24_09720, ETW24_16040.
Primary alcohol <=> Aldehyde. Primary alcohol + NAD+ <=> Aldehyde + NADH + H+ (R00623, EC 1.1.1.1). Catalysed by alcohol dehydrogenase: ETW24_03035; S-(hydroxymethyl)glutathione dehydrogenase / alcohol dehydrogenase: ETW24_15400.
Aldehyde <=> Fatty acid. Aldehyde + NAD+ + H2O <=> Fatty acid + NADH + H+ (R00631, EC 1.2.1.3). Catalysed by aldehyde dehydrogenase (NAD+): ETW24_00090, ETW24_00140, ETW24_18540, ETW24_21055, ETW24_21140.
Fatty acid => omega-Hydroxy fatty acid. Fatty acid + Oxygen + 2 Reduced rubredoxin + 2 H+ <=> omega-Hydroxy fatty acid + 2 Oxidized rubredoxin + H2O (R01347, EC 1.14.15.3). Catalysed by alkane 1-monooxygenase: ETW24_18875.
Oxidized rubredoxin => Reduced rubredoxin. 2 Reduced rubredoxin + NAD+ + H+ <=> 2 Oxidized rubredoxin + NADH (R02000, EC 1.18.1.3). Catalysed by 3-phenylpropionate/trans-cinnamate dioxygenase ferredoxin reductase component: ETW24_16720.
Reduced rubredoxin + Alkane => Primary alcohol + Oxidized rubredoxin. Alkane + 2 Reduced rubredoxin + Oxygen + 2 H+ <=> 2 Oxidized rubredoxin + Primary alcohol + H2O (R02281, EC 1.14.15.3). Catalysed by alkane 1-monooxygenase: ETW24_18875.

This pathway is Fatty acid degradation - Leisingera sp. NJS204.
KEGG pathway lej00071
Class: Metabolism > Lipid metabolism

Modules complete in this genome:
beta-Oxidation, acyl-CoA synthesis (M00086)
beta-Oxidation (M00087)
